# O-Antigen nucleotide sugar biosynthesis - Lycorma delicatula (spotted lanternfly)
KEGG pathway lda00541
Organism: Lycorma delicatula (spotted lanternfly) (Eukaryotes > Animals > Insects > other Insecta)
Derived from the reference map by orthology, which does not show that the pathway is active here.
Only part of this genome's gene assignments is listed here.
Class: Metabolism > Glycan biosynthesis and metabolism

[GDP-L-Fuc biosynthesis, GDP-Man => GDP-L-Fuc (module M01016, complete in this genome)]
1. GDP-mannose => GDP-4-dehydro-6-deoxy-D-mannose. GDP-mannose <=> GDP-4-dehydro-6-deoxy-D-mannose + H2O (R00888, EC 4.2.1.47). Catalysed by GDPmannose 4,6-dehydratase: Gmd (142328694).
2. GDP-4-dehydro-6-deoxy-D-mannose => GDP-L-fucose. GDP-L-fucose + NADP+ <=> GDP-4-dehydro-6-deoxy-D-mannose + NADPH + H+ (R05692, EC 1.1.1.271). Catalysed by GDP-L-fucose synthase: Gmer (142333140).

[CMP-Neu5Ac/Neu5Gc biosynthesis, animals, UDP-GlcNAc => CMP-Neu5Ac => CMP-Neu5Gc (module M00955, partly present)]
1. UDP-N-acetyl-alpha-D-glucosamine => N-Acetyl-D-mannosamine. Reaction R00414.
2. N-Acetyl-D-mannosamine => N-Acetyl-D-mannosamine 6-phosphate. Reaction R02705.
3. N-Acetyl-D-mannosamine 6-phosphate <=> N-Acetylneuraminate 9-phosphate. N-Acetylneuraminate 9-phosphate + Orthophosphate <=> N-Acetyl-D-mannosamine 6-phosphate + Phosphoenolpyruvate + H2O (R04435, EC 2.5.1.56, 2.5.1.57). Catalysed by sialic acid synthase: NANS (142325112).
4. N-Acetylneuraminate 9-phosphate => N-Acetylneuraminate. N-Acetylneuraminate 9-phosphate + H2O <=> N-Acetylneuraminate + Orthophosphate (R01805, EC 3.1.3.29). Catalysed by N-acylneuraminate-9-phosphatase: 142325635.
5. N-Acetylneuraminate <=> CMP-N-acetylneuraminate. CTP + N-Acetylneuraminate <=> Diphosphate + CMP-N-acetylneuraminate (R01117, EC 2.7.7.43). Catalysed by N-acylneuraminate/3-deoxy-D-glycero-D-galacto-nononate cytidylyltransferase: Csas (142327748).
6. CMP-N-acetylneuraminate => CMP-N-glycoloylneuraminate. Reaction R01115.

[Further reactions]
* UDP-glucose => UDP-glucuronate. UDP-glucose + H2O + 2 NAD+ <=> UDP-glucuronate + 2 NADH + 2 H+ (R00286, EC 1.1.1.22). Catalysed by UDPglucose 6-dehydrogenase: sgl (142328654).
* D-Mannose 6-phosphate => 3-Deoxy-D-glycero-D-galacto-non-2-ulopyranosonate 9-phosphate. Phosphoenolpyruvate + D-Mannose 6-phosphate + H2O <=> 3-Deoxy-D-glycero-D-galacto-non-2-ulopyranosonate 9-phosphate + Orthophosphate (R11439, EC 2.5.1.132). Catalysed by sialic acid synthase: NANS.
* 3-Deoxy-D-glycero-D-galacto-non-2-ulopyranosonate => CMP-3-deoxy-D-glycero-D-galacto-non-2-ulopyranosonate. CTP + 3-Deoxy-D-glycero-D-galacto-non-2-ulopyranosonate <=> Diphosphate + CMP-3-deoxy-D-glycero-D-galacto-non-2-ulopyranosonate (R11441, EC 2.7.7.92). Catalysed by N-acylneuraminate/3-deoxy-D-glycero-D-galacto-nononate cytidylyltransferase: Csas.
* D-Mannose 1-phosphate <=> GDP-mannose. GTP + D-Mannose 1-phosphate <=> Diphosphate + GDP-mannose (R00885, EC 2.7.7.13). Catalysed by mannose-1-phosphate guanylyltransferase: Gmppa (142321723), Gmppb (142324847).
* N-Glycoloyl-neuraminate <=> CMP-N-glycoloylneuraminate. CTP + N-Glycoloyl-neuraminate <=> Diphosphate + CMP-N-glycoloylneuraminate (R04215, EC 2.7.7.43). Catalysed by N-acylneuraminate/3-deoxy-D-glycero-D-galacto-nononate cytidylyltransferase: Csas.
* N-Acetylneuraminate => N-Acetyl-D-mannosamine. N-Acetylneuraminate <=> N-Acetyl-D-mannosamine + Pyruvate (R01811, EC 4.1.3.3). Catalysed by N-acetylneuraminate lyase: 142322256.
* D-Glucose 1-phosphate <=> UDP-glucose. UTP + D-Glucose 1-phosphate <=> Diphosphate + UDP-glucose (R00289, EC 2.7.7.9). Catalysed by UTP--glucose-1-phosphate uridylyltransferase: UGP (142328197).
* N-Acetyl-alpha-D-glucosamine 1-phosphate => UDP-N-acetyl-alpha-D-glucosamine. UTP + N-Acetyl-alpha-D-glucosamine 1-phosphate <=> Diphosphate + UDP-N-acetyl-alpha-D-glucosamine (R00416, EC 2.7.7.23). Catalysed by UDP-N-acetylglucosamine/UDP-N-acetylgalactosamine diphosphorylase: mmy (142328263).

[Modules complete in this genome]
* GDP-L-Fuc biosynthesis, GDP-Man => GDP-L-Fuc (M01016)
